Organism: Capsicum annuum
Source: MapMan bin assignment (PLAZA 5.0)

Genes assigned to this bin (5):
CAN.G1648.10, CAN.G939.14, CAN.G844.3, CAN.G1180.14, CAN.G612.1

MapMan bin: RNA biosynthesis > organelle machinery > RNA polymerase activities > plastid-encoded RNA polymerase (PEP) complex > core components > core component RpoC2
Identifier: 15.6.1.2.1.4
Parent bin: RNA biosynthesis > organelle machinery > RNA polymerase activities > plastid-encoded RNA polymerase (PEP) complex > core components
